# Valine, leucine and isoleucine degradation - Bacillus stercoris
KEGG pathway bstr00280
Organism: Bacillus stercoris (Prokaryotes > Bacteria > Bacilli > Bacillus)
The steps and any description are KEGG's general ones. This genome's genes are matched to them by orthology.
Class: Metabolism > Amino acid metabolism

Leucine degradation, leucine => acetoacetate + acetyl-CoA (module M00036, partly present)
Step 1: L-Leucine <=> 4-Methyl-2-oxopentanoate. L-Leucine + 2-Oxoglutarate <=> 4-Methyl-2-oxopentanoate + L-Glutamate (R01090, EC 2.6.1.42). Catalysed by branched-chain amino acid aminotransferase: ilvK (QI003_22800), ilvE (QI003_01415).
Step 2: 4-Methyl-2-oxopentanoate + Enzyme N6-(lipoyl)lysine => [Dihydrolipoyllysine-residue (2-methylpropanoyl)transferase] S-(3-methylbutanoyl)dihydrolipoyllysine. 4-Methyl-2-oxopentanoate + Thiamin diphosphate <=> 3-Methyl-1-hydroxybutyl-ThPP + CO2 (R07601, EC 1.2.4.4). Catalysed by 2-oxoisovalerate dehydrogenase E1 component subunit alpha: bfmBAA (QI003_15400); 2-oxoisovalerate dehydrogenase E1 component subunit beta: bfmBAB (QI003_15395). Then: 3-Methyl-1-hydroxybutyl-ThPP + Enzyme N6-(lipoyl)lysine <=> [Dihydrolipoyllysine-residue (2-methylpropanoyl)transferase] S-(3-methylbutanoyl)dihydrolipoyllysine + Thiamin diphosphate (R07602, EC 1.2.4.4). Catalysed by 2-oxoisovalerate dehydrogenase E1 component subunit alpha: bfmBAA; 2-oxoisovalerate dehydrogenase E1 component subunit beta: bfmBAB.
Step 3: [Dihydrolipoyllysine-residue (2-methylpropanoyl)transferase] S-(3-methylbutanoyl)dihydrolipoyllysine => 3-Methylbutanoyl-CoA + Enzyme N6-(dihydrolipoyl)lysine. 3-Methylbutanoyl-CoA + Enzyme N6-(dihydrolipoyl)lysine <=> CoA + [Dihydrolipoyllysine-residue (2-methylpropanoyl)transferase] S-(3-methylbutanoyl)dihydrolipoyllysine (R04097, EC 2.3.1.168). Catalysed by 2-oxoisovalerate dehydrogenase E2 component (dihydrolipoyl transacylase): bfmBB (QI003_15390).
Step 4: Enzyme N6-(dihydrolipoyl)lysine => Enzyme N6-(lipoyl)lysine. Enzyme N6-(dihydrolipoyl)lysine + NAD+ <=> Enzyme N6-(lipoyl)lysine + NADH + H+ (R07618, EC 1.8.1.4). Catalysed by dihydrolipoyl dehydrogenase: acoL (QI003_04405), lpdA (QI003_07895), lpdA (QI003_15405).
Step 5: From the product of step 3: 3-Methylbutanoyl-CoA => 3-Methylcrotonyl-CoA. Reaction R04095. No gene is listed for this step.
Step 6: 3-Methylcrotonyl-CoA => 3-Methylglutaconyl-CoA. Reaction R04138. No gene is listed for this step.
Step 7: 3-Methylglutaconyl-CoA <=> (S)-3-Hydroxy-3-methylglutaryl-CoA. Reaction R02085. No gene is listed for this step.
Step 8: (S)-3-Hydroxy-3-methylglutaryl-CoA => Acetoacetate. (S)-3-Hydroxy-3-methylglutaryl-CoA <=> Acetyl-CoA + Acetoacetate (R01360, EC 4.1.3.4). Catalysed by hydroxymethylglutaryl-CoA lyase: ldeG (QI003_09860), ldeG (QI003_13285).

Further reactions
  Propanoyl-CoA => (S)-Methylmalonyl-CoA. ATP + Propanoyl-CoA + HCO3- <=> ADP + Orthophosphate + (S)-Methylmalonyl-CoA (R01859, EC 6.4.1.3). Catalysed by propionyl-CoA carboxylase beta subunit: yqjD (QI003_15330).
  (S)-Methylmalonyl-CoA <=> (R)-Methylmalonyl-CoA. (R)-Methylmalonyl-CoA <=> (S)-Methylmalonyl-CoA (R02765, EC 5.1.99.1). Catalysed by methylmalonyl-CoA/ethylmalonyl-CoA epimerase: mce (QI003_15335).
  L-Leucine <=> 4-Methyl-2-oxopentanoate. L-Leucine + H2O + NAD+ <=> 4-Methyl-2-oxopentanoate + Ammonia + NADH + H+ (R01088, EC 1.4.1.9). Catalysed by leucine dehydrogenase: bcd (QI003_15415).
  3-Methyl-2-oxobutanoic acid + Thiamin diphosphate => 2-Methyl-1-hydroxypropyl-ThPP. 3-Methyl-2-oxobutanoic acid + Thiamin diphosphate <=> 2-Methyl-1-hydroxypropyl-ThPP + CO2 (R07599, EC 1.2.4.4). Catalysed by 2-oxoisovalerate dehydrogenase E1 component subunit alpha: bfmBAA; 2-oxoisovalerate dehydrogenase E1 component subunit beta: bfmBAB.
  2-Methyl-1-hydroxypropyl-ThPP + Enzyme N6-(lipoyl)lysine <=> [Dihydrolipoyllysine-residue (2-methylpropanoyl)transferase] S-(2-methylpropanoyl)dihydrolipoyllysine + Thiamin diphosphate (R07600, EC 1.2.4.4). Catalysed by 2-oxoisovalerate dehydrogenase E1 component subunit alpha: bfmBAA; 2-oxoisovalerate dehydrogenase E1 component subunit beta: bfmBAB.
  (S)-3-Methyl-2-oxopentanoic acid + Thiamin diphosphate => 2-Methyl-1-hydroxybutyl-ThPP. (S)-3-Methyl-2-oxopentanoic acid + Thiamin diphosphate <=> 2-Methyl-1-hydroxybutyl-ThPP + CO2 (R07603, EC 1.2.4.4). Catalysed by 2-oxoisovalerate dehydrogenase E1 component subunit alpha: bfmBAA; 2-oxoisovalerate dehydrogenase E1 component subunit beta: bfmBAB.
  Enzyme N6-(lipoyl)lysine + 2-Methyl-1-hydroxybutyl-ThPP => [Dihydrolipoyllysine-residue (2-methylpropanoyl)transferase] S-(2-methylbutanoyl)dihydrolipoyllysine + Thiamin diphosphate. 2-Methyl-1-hydroxybutyl-ThPP + Enzyme N6-(lipoyl)lysine <=> [Dihydrolipoyllysine-residue (2-methylpropanoyl)transferase] S-(2-methylbutanoyl)dihydrolipoyllysine + Thiamin diphosphate (R07604, EC 1.2.4.4). Catalysed by 2-oxoisovalerate dehydrogenase E1 component subunit alpha: bfmBAA; 2-oxoisovalerate dehydrogenase E1 component subunit beta: bfmBAB.
  [Dihydrolipoyllysine-residue (2-methylpropanoyl)transferase] S-(2-methylbutanoyl)dihydrolipoyllysine => (S)-2-Methylbutanoyl-CoA + Enzyme N6-(dihydrolipoyl)lysine. (S)-2-Methylbutanoyl-CoA + Enzyme N6-(dihydrolipoyl)lysine <=> CoA + [Dihydrolipoyllysine-residue (2-methylpropanoyl)transferase] S-(2-methylbutanoyl)dihydrolipoyllysine (R03174, EC 2.3.1.168). Catalysed by 2-oxoisovalerate dehydrogenase E2 component (dihydrolipoyl transacylase): bfmBB.
  (S)-2-Methylbutanoyl-CoA => 2-Methylbut-2-enoyl-CoA. (S)-2-Methylbutanoyl-CoA + Acceptor <=> 2-Methylbut-2-enoyl-CoA + Reduced acceptor (R03172, EC 1.3.8.1). Catalysed by butyryl-CoA dehydrogenase: acdA (QI003_22085).
  2-Methylacetoacetyl-CoA => Propanoyl-CoA + Acetyl-CoA. Propanoyl-CoA + Acetyl-CoA <=> CoA + 2-Methylacetoacetyl-CoA (R00927, EC 2.3.1.16). Catalysed by acetyl-CoA acyltransferase: fadA (QI003_19880).
  Acetyl-CoA <=> Acetoacetyl-CoA. 2 Acetyl-CoA <=> CoA + Acetoacetyl-CoA (R00238, EC 2.3.1.16, 2.3.1.9). Catalysed by acetyl-CoA C-acetyltransferase: yhfS (QI003_05630), mmgA (QI003_15460); acetyl-CoA acyltransferase: fadA.
  [Dihydrolipoyllysine-residue (2-methylpropanoyl)transferase] S-(2-methylpropanoyl)dihydrolipoyllysine => 2-Methylpropanoyl-CoA + Enzyme N6-(dihydrolipoyl)lysine. 2-Methylpropanoyl-CoA + Enzyme N6-(dihydrolipoyl)lysine <=> CoA + [Dihydrolipoyllysine-residue (2-methylpropanoyl)transferase] S-(2-methylpropanoyl)dihydrolipoyllysine (R02662, EC 2.3.1.168). Catalysed by 2-oxoisovalerate dehydrogenase E2 component (dihydrolipoyl transacylase): bfmBB.
  2-Methylpropanoyl-CoA => 2-Methylprop-2-enoyl-CoA. 2-Methylpropanoyl-CoA + Acceptor <=> 2-Methylprop-2-enoyl-CoA + Reduced acceptor (R02661, EC 1.3.8.1). Catalysed by butyryl-CoA dehydrogenase: acdA.
  (S)-3-Hydroxyisobutyrate <=> (S)-Methylmalonate semialdehyde. (S)-3-Hydroxyisobutyrate + NAD+ <=> (S)-Methylmalonate semialdehyde + NADH + H+ (R05066, EC 1.1.1.31). Catalysed by 3-hydroxyisobutyrate dehydrogenase: ohaC (QI003_07565).
  (S)-Methylmalonate semialdehyde => Methylmalonate. (S)-Methylmalonate semialdehyde + NAD+ + H2O <=> Methylmalonate + NADH + H+ (R03869, EC 1.2.1.3). Catalysed by aldehyde dehydrogenase (NAD+): ywdH (QI003_22485), aldY (QI003_22945), aldX (QI003_23500), dhaS (QI003_10450), dhaS (QI003_13880).
  Acetoacetate <=> Acetoacetyl-CoA. Succinyl-CoA + Acetoacetate <=> Succinate + Acetoacetyl-CoA (R00410, EC 2.8.3.5). Catalysed by 3-oxoacid CoA-transferase subunit A: scoA (QI003_23020); 3-oxoacid CoA-transferase subunit B: scoB (QI003_23015).
  L-Valine <=> 3-Methyl-2-oxobutanoic acid. L-Valine + 2-Oxoglutarate <=> 3-Methyl-2-oxobutanoic acid + L-Glutamate (R01214, EC 2.6.1.42). Catalysed by branched-chain amino acid aminotransferase: ilvK, ilvE.
  L-Valine <=> 3-Methyl-2-oxobutanoic acid. L-Valine + H2O + NAD+ <=> 3-Methyl-2-oxobutanoic acid + Ammonia + NADH + H+ (R01434, EC 1.4.1.9). Catalysed by leucine dehydrogenase: bcd.
  2-Methyl-3-oxopropanoate => Propanoyl-CoA. 2-Methyl-3-oxopropanoate + CoA + NAD+ <=> Propanoyl-CoA + CO2 + NADH + H+ (R00922, EC 1.2.1.27). Catalysed by malonate-semialdehyde dehydrogenase (acetylating) / methylmalonate-semialdehyde dehydrogenase: iolA (QI003_23440).
  L-Isoleucine <=> (S)-3-Methyl-2-oxopentanoic acid. L-Isoleucine + 2-Oxoglutarate <=> (S)-3-Methyl-2-oxopentanoic acid + L-Glutamate (R02199, EC 2.6.1.42). Catalysed by branched-chain amino acid aminotransferase: ilvK, ilvE.
  L-3-Aminoisobutanoate <=> (S)-Methylmalonate semialdehyde. L-3-Aminoisobutanoate + 2-Oxoglutarate <=> (S)-Methylmalonate semialdehyde + L-Glutamate (R04188, EC 2.6.1.22). Catalysed by 4-aminobutyrate aminotransferase / (S)-3-amino-2-methylpropionate transaminase / 5-aminovalerate transaminase: gabT (QI003_02210).
